A KEGG organism pathway
Organism: Ylistrum balloti (Ballot's saucer scallop) (Eukaryotes > Animals > other Protostomes > Mollusks)
Genes are placed on KEGG's reference pathway by orthology. The organism may not use every step.
Only part of this genome's gene assignments is listed here.

[Genes]
* 132546978: DNA polymerase lambda [K03512; EC 2.7.7.7, 4.2.99.-]
* 132553917: flap endonuclease-1 [K04799; EC 3.1.-.-]
* 132544007: DNA-dependent protein kinase catalytic subunit-like [K06642; EC 2.7.11.1]
* 132552466: DNA ligase 4 [K10777; EC 6.5.1.1]
* 132551264: double-strand break repair protein MRE11 [K10865]
* 132562841: DNA repair protein RAD50 [K10866; EC 3.6.-.-]
* 132550683: ATP-dependent DNA helicase 2 subunit 1 [K10884]
* 132562756: DNA-repair protein XRCC4 [K10886]
* 132556797: non-homologous end-joining factor 1 [K10980]

This pathway is Non-homologous end-joining - Ylistrum balloti (Ballot's saucer scallop).
KEGG pathway yba03450
Class: Genetic Information Processing > Replication and repair
